AGORA2 Microvirga massiliensis JC119: Methionine and cysteine metabolism
Organism: Microvirga massiliensis JC119
22 reactions and 26 genes.
Reactions are grouped by the subsystem they have in other AGORA2 strains.

1. Methyltransferase (5MTHCYST), EC 2.1.1.-
   5 Methyltetrahydropteroyltri L glutamate + S-Adenosyl-L-homocysteine + H+ ⇌ S-Adenosyl-L-methionine + Tetrahydropteroyltri L glutamate  (cytoplasm)
   Genes: BN1233_RS10265 or BN1233_RS14805
   MetaNetX MNXR29256

2. Adenosylhomocysteinase (AHC), EC 3.3.1.1
   S-Adenosyl-L-homocysteine + H2O ⇌ Adenosine + L-homocysteine  (cytoplasm)
   Genes: BN1233_RS13305
   MetaNetX MNXR578

3. O-Acetyl-L-homoserine acetate-lyase (AHSERL3), EC 2.5.1.49
   O-Acetyl-L-homoserine + Reduced thioredoxin + thiosulfate(2-) ⇌ Acetate + H+ + L-homocysteine + Sulfite + Oxidized thioredoxin  (cytoplasm)
   Genes: BN1233_RS05430 or BN1233_RS19770 or BN1233_RS19775
   MetaNetX MNXR93985

4. cysteine synthase (Thiosulfate) (CYSS3r), EC 2.5.1.47
   O-Acetyl-L-serine + Reduced thioredoxin + thiosulfate(2-) ⇌ Acetate + L-cysteine + H+ + Sulfite + Oxidized thioredoxin  (cytoplasm)
   Genes: BN1233_RS25185 or BN1233_RS13100 or BN1233_RS09000
   MetaNetX MNXR82091

5. Cysteine Desulfhydrase (CYSDS), EC 4.4.1.1
   L-cysteine + H2O → Hydrogen sulfide + Ammonium + Pyruvate  (cytoplasm)
   Genes: BN1233_RS03140 or BN1233_RS09215
   MetaNetX MNXR82085

6. O-acetylhomoserine (thiol)-lyase (AHSERL2), EC 2.5.1.49
   O-Acetyl-L-homoserine + Hydrogen sulfide → Acetate + H+ + L-homocysteine  (cytoplasm)
   Genes: BN1233_RS05430 or BN1233_RS19770 or BN1233_RS19775
   MetaNetX MNXR30666

7. 5-MethyltetrahydrofolateL-homocysteine S-methyltransferase (METSr), EC 2.1.1.13
   5-Methyltetrahydrofolate + L-homocysteine ⇌ H+ + L-methionine + 5,6,7,8-Tetrahydrofolate  (cytoplasm)
   Genes: BN1233_RS08560
   MetaNetX MNXR3495

8. Methionine Adenosyltransferase (METAT), EC 2.5.1.6
   ATP + H2O + L-methionine → S-Adenosyl-L-methionine + phosphate + Diphosphate  (cytoplasm)
   Genes: BN1233_RS00965
   Rhea 21083; KEGG R00177; MetaNetX MNXR101407

9. L-methionine-S-oxide reductase, reversible (METSOXR1r), EC 1.8.4.13, 1.8.4.14
   L-Methionine Sulfoxide + Reduced thioredoxin ⇌ H2O + L-methionine + Oxidized thioredoxin  (cytoplasm)
   Genes: BN1233_RS03885 or BN1233_RS07645
   MetaNetX MNXR83306

10. 5 methyltetrahydropteroyltriglutamate homocysteine S methyltransferase (MTHPTGHM), EC 2.1.1.14
   5 Methyltetrahydropteroyltri L glutamate + L-homocysteine → L-methionine + Tetrahydropteroyltri L glutamate  (cytoplasm)
   Genes: BN1233_RS10265 or BN1233_RS14805
   MetaNetX MNXR7613

11. cysteine synthase (CYSS), EC 2.5.1.47
   O-Acetyl-L-serine + Hydrogen sulfide → Acetate + L-cysteine + H+  (cytoplasm)
   Genes: BN1233_RS13100 or BN1233_RS09000 or BN1233_RS25185 or BN1233_RS06835
   MetaNetX MNXR30965

12. O-Acetyl-L-homoserine succinate-lyase (adding cysteine) (METB1), EC 2.5.1.48
   O-Acetyl-L-homoserine + L-cysteine → Acetate + L-cystathionine + H+  (cytoplasm)
   Genes: BN1233_RS35105
   MetaNetX MNXR79604

13. Cystathionine G-Lyase (CYSTGL), EC 4.4.1.1
   L-cystathionine + H2O → 2-Oxobutanoate + L-cysteine + Ammonium  (cytoplasm)
   Genes: BN1233_RS03140
   Rhea 14008; KEGG R01001; MetaNetX MNXR97012

14. O-succinylhomoserine lyase reversible (SHSL1r), EC 4.2.99.9
   L-cysteine + O-Succinyl-L-homoserine ⇌ L-cystathionine + H+ + Succinate  (cytoplasm)
   Genes: BN1233_RS35105
   MetaNetX MNXR15065

15. cystathionine b-lyase (CYSTL), EC 4.4.1.8
   L-cystathionine + H2O → L-homocysteine + Ammonium + Pyruvate  (cytoplasm)
   Genes: BN1233_RS09215
   MetaNetX MNXR93712

16. O-succinylhomoserine lyase (H2S), irreversible (SHSL2), EC 4.2.99.9
   Hydrogen sulfide + O-Succinyl-L-homoserine → H+ + L-homocysteine + Succinate  (cytoplasm)
   Genes: BN1233_RS19770 or BN1233_RS19775 or BN1233_RS05430
   MetaNetX MNXR32404

17. homoserine O-trans-acetylase (HSERTA), EC 2.3.1.31
   Acetyl-CoA + L-homoserine ⇌ O-Acetyl-L-homoserine + CoA  (cytoplasm)
   Genes: BN1233_RS22000 or BN1233_RS22990 or BN1233_RS03060
   MetaNetX MNXR3046

18. RE3009C
   Phosphoadenosine phosphosulfate + Reduced thioredoxin → 2 H+ + adenosine 3,5-bismonophosphate(4-) + Sulfite + Oxidized thioredoxin  (cytoplasm)
   Genes: BN1233_RS11180 and BN1233_RS11180
   MetaNetX MNXR83571

19. Serine acetyltransferase (EC 2.3.1.30) (SERATi)
   Acetyl-CoA + L-serine → O-Acetyl-L-serine + CoA  (cytoplasm)
   Genes: BN1233_RS18380 or BN1233_RS20355
   MetaNetX MNXR4808

20. O-succinylhomoserine lyase (elimination) (SHSL4)
   H2O + O-Succinyl-L-homoserine → 2-Oxobutanoate + H+ + Ammonium + Succinate  (cytoplasm)
   Genes: BN1233_RS35105

21. 2-keto-4-methylthiobutyrate transamination (UNK3), EC 2.6.1.5, 2.6.1.57
   2-keto-4-methylthiobutyrate + L-glutamate → 2-Oxoglutarate + L-methionine  (cytoplasm)
   Genes: BN1233_RS00200
   KEGG R07396; MetaNetX MNXR95923

22. L-Serine Ammonia-Lyase Ec:4.3.1.17 (r0060)
   L-serine → Ammonium + Pyruvate  (cytoplasm)
   Genes: (BN1233_RS23200 or BN1233_RS21390) and (BN1233_RS21390 or BN1233_RS23200)
   MetaNetX MNXR84190

Genes: BN1233_RS10265, BN1233_RS14805, BN1233_RS13305, BN1233_RS05430, BN1233_RS19770, BN1233_RS19775, BN1233_RS03140, BN1233_RS09215, BN1233_RS13100, BN1233_RS09000, BN1233_RS25185, BN1233_RS06835, BN1233_RS22000, BN1233_RS22990, BN1233_RS03060, BN1233_RS00965, BN1233_RS35105, BN1233_RS03885, BN1233_RS07645, BN1233_RS08560, BN1233_RS11180, BN1233_RS18380, BN1233_RS20355, BN1233_RS00200, BN1233_RS23200, BN1233_RS21390